Propanoate metabolism - Actinacidiphila glaucinigra
KEGG pathway agla00640
Organism: Actinacidiphila glaucinigra (Prokaryotes > Bacteria > Actinomycetota > Actinacidiphila)
The steps and any description are KEGG's general ones. This genome's genes are matched to them by orthology.
Class: Metabolism > Carbohydrate metabolism

Propanoyl-CoA metabolism, propanoyl-CoA => succinyl-CoA (module M00741, complete in this genome):
(1) Propanoyl-CoA => (S)-Methylmalonyl-CoA. ATP + Propanoyl-CoA + HCO3- <=> ADP + Orthophosphate + (S)-Methylmalonyl-CoA (R01859, EC 6.4.1.3). Catalysed by acetyl-CoA/propionyl-CoA/long-chain acyl-CoA carboxylase, biotin carboxylase, biotin carboxyl carrier protein: OIE69_16745; propionyl-CoA/long-chain acyl-CoA carboxylase carboxyl transferase subunit: OIE69_16720; acyl-CoA carboxylase epsilon subunit: OIE69_16725.
(2) (S)-Methylmalonyl-CoA <=> (R)-Methylmalonyl-CoA. (R)-Methylmalonyl-CoA <=> (S)-Methylmalonyl-CoA (R02765, EC 5.1.99.1). Catalysed by methylmalonyl-CoA/ethylmalonyl-CoA epimerase: mce (OIE69_14595).
(3) (R)-Methylmalonyl-CoA <=> Succinyl-CoA (R00833, EC 5.4.99.2). Catalysed by methylmalonyl-CoA mutase: mutA (OIE69_32865), scpA (OIE69_32870); methylmalonyl-CoA mutase, N-terminal domain: OIE69_16965.

Further reactions:
- Propenoyl-CoA <=> 3-Hydroxypropionyl-CoA. 3-Hydroxypropionyl-CoA <=> Propenoyl-CoA + H2O (R03045, EC 4.2.1.17). Catalysed by enoyl-CoA hydratase: OIE69_14335; 3-hydroxyacyl-CoA dehydrogenase / enoyl-CoA hydratase / 3-hydroxybutyryl-CoA epimerase: OIE69_06840.
- 3-Oxopropanoate => Acetyl-CoA. 3-Oxopropanoate + CoA + NAD+ <=> Acetyl-CoA + CO2 + NADH + H+ (R00705, EC 1.2.1.18, 1.2.1.27). Catalysed by malonate-semialdehyde dehydrogenase (acetylating) / methylmalonate-semialdehyde dehydrogenase: OIE69_02605, OIE69_13340.
- 3-Oxopropanoate => Acetyl-CoA. 3-Oxopropanoate + CoA + NADP+ <=> Acetyl-CoA + CO2 + NADPH + H+ (R00706, EC 1.2.1.18). Catalysed by malonate-semialdehyde dehydrogenase (acetylating) / methylmalonate-semialdehyde dehydrogenase: OIE69_02605, OIE69_13340.
- (Z)-But-2-ene-1,2,3-tricarboxylate <=> (2S,3R)-3-Hydroxybutane-1,2,3-tricarboxylate. (2S,3R)-3-Hydroxybutane-1,2,3-tricarboxylate <=> (Z)-But-2-ene-1,2,3-tricarboxylate + H2O (R04425, EC 4.2.1.99). Catalysed by aconitate hydratase A / 2-methylisocitrate dehydratase: acnA (OIE69_12050).
- Propanoyl-CoA <=> Propionyladenylate. Propionyladenylate + CoA <=> AMP + Propanoyl-CoA (R00926, EC 6.2.1.1). Catalysed by acetyl-CoA synthetase: OIE69_11325, acs (OIE69_19620), acsA (OIE69_42205).
- Propionyladenylate <=> Propanoate. ATP + Propanoate <=> Diphosphate + Propionyladenylate (R01354, EC 6.2.1.1). Catalysed by acetyl-CoA synthetase: OIE69_11325, acs, acsA.
- Propanoate <=> Propanoyl-CoA. ATP + Propanoate + CoA <=> ADP + Orthophosphate + Propanoyl-CoA (R00920, EC 6.2.1.13). Catalysed by acetate---CoA ligase (ADP-forming): OIE69_23025.
- Propanoyl phosphate <=> Propanoyl-CoA. Propanoyl-CoA + Orthophosphate <=> Propanoyl phosphate + CoA (R00921, EC 2.3.1.8). Catalysed by phosphate acetyltransferase: pta (OIE69_14475).
- Thiamin diphosphate + 2-Oxobutanoate => 2-(alpha-Hydroxypropyl)thiamine diphosphate. 2-Oxobutanoate + Thiamin diphosphate <=> 2-(alpha-Hydroxypropyl)thiamine diphosphate + CO2 (R10996, EC 1.2.4.4). Catalysed by 2-oxoisovalerate dehydrogenase E1 component subunit alpha: pdhA (OIE69_20910), pdhA (OIE69_21000); 2-oxoisovalerate dehydrogenase E1 component subunit beta: OIE69_20915, OIE69_21005; 2-oxoisovalerate dehydrogenase E1 component: OIE69_10025.
- 2-(alpha-Hydroxypropyl)thiamine diphosphate + Enzyme N6-(lipoyl)lysine <=> Enzyme N6-(S-propyldihydrolipoyl)lysine + Thiamin diphosphate (R10997, EC 1.2.4.4). Catalysed by 2-oxoisovalerate dehydrogenase E1 component subunit alpha: pdhA; 2-oxoisovalerate dehydrogenase E1 component subunit beta: OIE69_20915, OIE69_21005; 2-oxoisovalerate dehydrogenase E1 component: OIE69_10025.
- Enzyme N6-(S-propyldihydrolipoyl)lysine => Enzyme N6-(dihydrolipoyl)lysine + Propanoyl-CoA. Propanoyl-CoA + Enzyme N6-(dihydrolipoyl)lysine <=> CoA + Enzyme N6-(S-propyldihydrolipoyl)lysine (R10998, EC 2.3.1.168). Catalysed by 2-oxoisovalerate dehydrogenase E2 component (dihydrolipoyl transacylase): OIE69_20920, OIE69_21010.
- Enzyme N6-(dihydrolipoyl)lysine => Enzyme N6-(lipoyl)lysine. Enzyme N6-(dihydrolipoyl)lysine + NAD+ <=> Enzyme N6-(lipoyl)lysine + NADH + H+ (R07618, EC 1.8.1.4). Catalysed by dihydrolipoyl dehydrogenase: lpdA (OIE69_09345), lpdA (OIE69_10015), lpdA (OIE69_28400), lpdA (OIE69_35740).
- Propanoate <=> Propanoyl phosphate. ATP + Propanoate <=> ADP + Propanoyl phosphate (R01353, EC 2.7.2.1). Catalysed by acetate kinase: OIE69_14480.
- beta-Alanine <=> 3-Oxopropanoate. beta-Alanine + 2-Oxoglutarate <=> 3-Oxopropanoate + L-Glutamate (R00908, EC 2.6.1.19). Catalysed by 4-aminobutyrate aminotransferase: OIE69_10860; 4-aminobutyrate aminotransferase / (S)-3-amino-2-methylpropionate transaminase / 5-aminovalerate transaminase: gabT (OIE69_13330).
- Acetyl-CoA => Malonyl-CoA. ATP + Acetyl-CoA + HCO3- <=> ADP + Orthophosphate + Malonyl-CoA (R00742, EC 6.4.1.2). Catalysed by acetyl-CoA carboxylase, biotin carboxylase subunit: OIE69_14270; acetyl-CoA carboxylase biotin carboxyl carrier protein: OIE69_14275; acetyl-CoA/propionyl-CoA/long-chain acyl-CoA carboxylase, biotin carboxylase, biotin carboxyl carrier protein: OIE69_16745.
- (S)-Methylmalonate semialdehyde => Propanoyl-CoA. (S)-Methylmalonate semialdehyde + CoA + NAD+ <=> Propanoyl-CoA + CO2 + NADH + H+ (R00935, EC 1.2.1.27). Catalysed by malonate-semialdehyde dehydrogenase (acetylating) / methylmalonate-semialdehyde dehydrogenase: OIE69_02605, OIE69_13340.
- Succinate <=> Succinyl-CoA. ATP + Succinate + CoA <=> ADP + Orthophosphate + Succinyl-CoA (R00405, EC 6.2.1.5). Catalysed by succinyl-CoA synthetase alpha subunit: sucD (OIE69_10195), sucD (OIE69_17250); succinyl-CoA synthetase beta subunit: sucC (OIE69_10200), sucC (OIE69_17255).

Modules complete in this genome:
- Propanoyl-CoA metabolism, propanoyl-CoA => succinyl-CoA (M00741)
